Pantothenate and CoA biosynthesis in unclassified Veillonellaceae (metagenomic species pangenome msp_1065)
Subsystem of Gut microbiome atlas model msp_1065, a genome-scale metabolic model of unclassified Veillonellaceae (metagenomic species pangenome msp_1065). It holds 9 reactions.
The model file names no subsystems; reactions are grouped by the subsystem or pathway that their identifiers have in BiGG, VMH, KEGG or MetaCyc, so a group may be only a fragment of its pathway.

reaction | equation | compartment | EC | gene rule | PMID
(R)-Pantoate:NADP+ 2-oxidoreductase | NADPH + H+ + 2-Dehydropantoate → NADP + Pantoate | cytosol | 1.1.1.169 | - | -
ATP:pantothenate 4'-phosphotransferase | ATP + Pantetheine → ADP + Phosphopantetheine | cytosol | 2.7.1.33, 2.7.1.34 | - | -
ATP:pantetheine-4'-phosphate adenylyltransferase | ATP + Phosphopantetheine ⇌ PPi + Dephospho-CoA | cytosol | 2.7.7.3 | - | -
ATP:dephospho-CoA 3'-phosphotransferase | ATP + Dephospho-CoA → ADP + CoA | cytosol | 2.7.1.24 | - | -
ATP:pantothenate 4'-phosphotransferase | ATP + N-Pantothenoylcysteine ⇌ ADP + (R)-4'-Phosphopantothenoyl-L-cysteine | cytosol | 2.7.1.33 | - | -
N-[(R)-4'-Phosphopantothenoyl]-L-cysteine carboxy-lyase | H+ + (R)-4'-Phosphopantothenoyl-L-cysteine → CO2 + Phosphopantetheine | cytosol | 4.1.1.36 | - | -
CoA:apo-[acyl-carrier-protein] pantetheinephosphotransferase | CoA + apo-ACP → Adenosine 3-5-bisphosphate + ACP | cytosol | 2.7.8.7 | - | -
ATP:pantothenate 4'-phosphotransferase | ATP + PAN → ADP + 4-phosphopantothenate | cytosol | 2.7.1.33 | - | -
phosphopantothenate-cysteine ligase | CTP + L-Cysteine + 4-phosphopantothenate → PPi + CMP + (R)-4'-Phosphopantothenoyl-L-cysteine | cytosol | 6.3.2.5 | - | -